Acetyl-CoA biosynthesis in Trabulsiella odontotermitis

Class: Metabolic intermediate biosynthesis. Proteins placed by automatic annotation (unreviewed entries).

Sub-pathway: acetyl-CoA from acetate
Step 1 of 2: acetate kinase (EC 2.7.2.1). Genes: ackA (GM31_13145, A0A0L0H1X9)
  acetate + ATP = acetyl phosphate + ADP [RHEA:11352]
Step 2 of 2: phosphate acetyltransferase (EC 2.3.1.8). Genes: GM31_13140 (A0A0L0H0M6)
  acetyl-CoA + phosphate = acetyl phosphate + CoA [RHEA:19521]
